# Ubiquinone and other terpenoid-quinone biosynthesis - Polaribacter pectinis
KEGG pathway ppec00130
Organism: Polaribacter pectinis (Prokaryotes > Bacteria > Bacteroidota > Polaribacter)
Genes are placed on KEGG's reference pathway by orthology. The organism may not use every step.
Only part of this genome's gene assignments is listed here.
Class: Metabolism > Metabolism of cofactors and vitamins

[Menaquinone biosynthesis, chorismate (+ polyprenyl-PP) => menaquinol (module M00116, partly present)]
(1) Chorismate <=> Isochorismate (R01717, EC 5.4.4.2). Catalysed by isochorismate synthase: H9W90_05865.
(2) Isochorismate => 2-Succinyl-5-enolpyruvyl-6-hydroxy-3-cyclohexene-1-carboxylate. Isochorismate + 2-Oxoglutarate <=> 2-Succinyl-5-enolpyruvyl-6-hydroxy-3-cyclohexene-1-carboxylate + CO2 (R08165, EC 2.2.1.9). Catalysed by 2-succinyl-5-enolpyruvyl-6-hydroxy-3-cyclohexene-1-carboxylate synthase: menD (H9W90_02820).
(3) 2-Succinyl-5-enolpyruvyl-6-hydroxy-3-cyclohexene-1-carboxylate => (1R,6R)-6-Hydroxy-2-succinylcyclohexa-2,4-diene-1-carboxylate. Reaction R08166.
(4) (1R,6R)-6-Hydroxy-2-succinylcyclohexa-2,4-diene-1-carboxylate => 2-Succinylbenzoate. 2-Succinylbenzoate + H2O <=> (1R,6R)-6-Hydroxy-2-succinylcyclohexa-2,4-diene-1-carboxylate (R04031, EC 4.2.1.113). Catalysed by o-succinylbenzoate synthase: H9W90_07045.
(5) 2-Succinylbenzoate => 2-Succinylbenzoyl-CoA. ATP + 2-Succinylbenzoate + CoA <=> AMP + Diphosphate + 2-Succinylbenzoyl-CoA (R04030, EC 6.2.1.26). Catalysed by o-succinylbenzoate---CoA ligase: H9W90_07035.
(6) 2-Succinylbenzoyl-CoA <=> 1,4-Dihydroxy-2-naphthoyl-CoA. 2-Succinylbenzoyl-CoA <=> 1,4-Dihydroxy-2-naphthoyl-CoA + H2O (R07263, EC 4.1.3.36). Catalysed by naphthoate synthase: H9W90_02840.
(7) 1,4-Dihydroxy-2-naphthoyl-CoA => 1,4-Dihydroxy-2-naphthoate. 1,4-Dihydroxy-2-naphthoyl-CoA + H2O <=> 1,4-Dihydroxy-2-naphthoate + CoA (R07262, EC 3.1.2.28). Catalysed by 1,4-dihydroxy-2-naphthoyl-CoA hydrolase: H9W90_05870.
(8) 1,4-Dihydroxy-2-naphthoate + all-trans-Polyprenyl diphosphate => Demethylmenaquinol. all-trans-Polyprenyl diphosphate + 1,4-Dihydroxy-2-naphthoate <=> Demethylmenaquinol + Diphosphate + CO2 (R10757, EC 2.5.1.74). Catalysed by 1,4-dihydroxy-2-naphthoate polyprenyltransferase: menA (H9W90_07055).
(9) Demethylmenaquinol => Menaquinol. Demethylmenaquinol + S-Adenosyl-L-methionine <=> Menaquinol + S-Adenosyl-L-homocysteine (R09736, EC 2.1.1.163). Catalysed by demethylmenaquinone methyltransferase / 2-methoxy-6-polyprenyl-1,4-benzoquinol methylase: ubiE (H9W90_11165).

[Further reactions]
* 2-Methoxy-6-all-trans-polyprenyl-1,4-benzoquinol => 5-Methoxy-2-methyl-3-(all-trans-polyprenyl)benzene-1,4-diol. S-Adenosyl-L-methionine + 2-Methoxy-6-all-trans-polyprenyl-1,4-benzoquinol <=> S-Adenosyl-L-homocysteine + 5-Methoxy-2-methyl-3-(all-trans-polyprenyl)benzene-1,4-diol (R09737, EC 2.1.1.201). Catalysed by demethylmenaquinone methyltransferase / 2-methoxy-6-polyprenyl-1,4-benzoquinol methylase: ubiE.
* Phylloquinone => Phylloquinol. Phylloquinone + NADH + H+ <=> Phylloquinol + NAD+ (R03816, EC 1.6.5.2). Catalysed by NAD(P)H dehydrogenase (quinone): H9W90_15305.
* Menaquinone => Menaquinol. Menaquinone + H+ + NADH <=> Menaquinol + NAD+ (R02964, EC 1.6.5.2). Catalysed by NAD(P)H dehydrogenase (quinone): H9W90_15305.
* 3-(4-Hydroxyphenyl)pyruvate => Homogentisate. 3-(4-Hydroxyphenyl)pyruvate + Oxygen <=> Homogentisate + CO2 (R02521, EC 1.13.11.27). Catalysed by 4-hydroxyphenylpyruvate dioxygenase: hppD (H9W90_11770).
* 2-Polyprenyl-6-methoxy-1,4-benzoquinone + S-Adenosyl-L-methionine <=> 2-Polyprenyl-3-methyl-6-methoxy-1,4-benzoquinone + S-Adenosyl-L-homocysteine (R08774). Catalysed by demethylmenaquinone methyltransferase / 2-methoxy-6-polyprenyl-1,4-benzoquinol methylase: ubiE.
